Glycine cleavage in Dehalobacterium formicoaceticum DMC

Genome GCF_002224645.1 (Clostridia); 5 of 5 orthologous groups present.

- GcvP1, Glycine cleavage system protein P (pyridoxal-binding), N-terminal domain (COG0403; EC 1.4.4.2): CEQ75_RS17430 (WP_089612297.1, 448 aa)
  N(6)-[(R)-lipoyl]-L-lysyl-[glycine-cleavage complex H protein] + glycine + H(+) = N(6)-[(R)-S(8)-aminomethyldihydrolipoyl]-L-lysyl-[glycine-cleavage complex H protein] + CO2
- GcvP2, Glycine cleavage system protein P (pyridoxal-binding), C-terminal domain (COG1003; EC 1.4.4.2): CEQ75_RS17425 (WP_089612296.1, 485 aa)
  N(6)-[(R)-lipoyl]-L-lysyl-[glycine-cleavage complex H protein] + glycine + H(+) = N(6)-[(R)-S(8)-aminomethyldihydrolipoyl]-L-lysyl-[glycine-cleavage complex H protein] + CO2
- GcvT, Glycine cleavage system protein T (aminomethyltransferase) (COG0404; EC 2.1.2.10): CEQ75_RS17440 (WP_089612299.1, 368 aa)
  N(6)-[(R)-S(8)-aminomethyldihydrolipoyl]-L-lysyl-[protein] + (6S)-5,6,7,8-tetrahydrofolate = N(6)-[(R)-dihydrolipoyl]-L-lysyl-[protein] + (6R)-5,10-methylene-5,6,7,8-tetrahydrofolate + NH4(+)
- GcvH, Glycine cleavage system protein H (lipoate-binding) (COG0509): CEQ75_RS09710 (WP_089610191.1, 292 aa), CEQ75_RS17435 (WP_089612298.1, 127 aa)
- Lpd, Dihydrolipoyl dehydrogenase (COG1249; EC 1.8.1.4): CEQ75_RS09695 (WP_089610186.1, 483 aa), CEQ75_RS11430 (WP_089610748.1, 555 aa), CEQ75_RS17420 (WP_089612295.1, 464 aa)
  N(6)-[(R)-dihydrolipoyl]-L-lysyl-[protein] + NAD(+) = N(6)-[(R)-lipoyl]-L-lysyl-[protein] + NADH + H(+)
